A KEGG organism pathway
Organism: Streptococcus parasuis (Prokaryotes > Bacteria > Bacilli > Streptococcus)
The steps and any description are KEGG's general ones. This genome's genes are matched to them by orthology.

[Reactions]
  3-Oxohexanoyl-CoA <=> Butanoyl-CoA + Acetyl-CoA. Acetyl-CoA + Butanoyl-CoA <=> CoA + 3-Oxohexanoyl-CoA (R01177, EC 2.3.1.9). Catalysed by acetyl-CoA C-acetyltransferase: KQ224_09305.
  Acetoacetyl-CoA <=> Acetyl-CoA. 2 Acetyl-CoA <=> CoA + Acetoacetyl-CoA (R00238, EC 2.3.1.9). Catalysed by acetyl-CoA C-acetyltransferase: KQ224_09305.
  Primary alcohol <=> Aldehyde. Primary alcohol + NAD+ <=> Aldehyde + NADH + H+ (R00623, EC 1.1.1.1). Catalysed by acetaldehyde dehydrogenase / alcohol dehydrogenase: adhE (KQ224_08370).

This pathway is Fatty acid degradation - Streptococcus parasuis.
KEGG pathway spab00071
Class: Metabolism > Lipid metabolism
